L-phenylalanine biosynthesis in Pseudomonas kribbensis

Class: Amino-acid biosynthesis. Proteins placed by automatic annotation (unreviewed entries).

Sub-pathway: phenylpyruvate from prephenate
Step 1 of 1: prephenate dehydratase (EC 4.2.1.51); chorismate mutase (EC 5.4.99.5). Genes: DLD99_20430 (A0A345RTX8)
  prephenate + H(+) = 3-phenylpyruvate + CO2 + H2O [RHEA:21648]
  chorismate = prephenate [RHEA:13897]
